MapMan bin: Cytoskeleton organisation > microtubular network > alpha-beta-Tubulin heterodimer
Species: Oryza sativa ssp. japonica
Database: MapMan bin assignment (PLAZA 5.0)
Identifier: 20.1.1
Parent bin: Cytoskeleton organisation > microtubular network
Child terms with annotated genes: Cytoskeleton organisation > microtubular network > alpha-beta-Tubulin heterodimer > component alpha-Tubulin (4); Cytoskeleton organisation > microtubular network > alpha-beta-Tubulin heterodimer > component beta-Tubulin (7)

Cytoskeleton organisation > microtubular network > alpha-beta-Tubulin heterodimer > component alpha-Tubulin (4):
LOC4332083, LOC4333966, LOC4343694, LOC4350197

Cytoskeleton organisation > microtubular network > alpha-beta-Tubulin heterodimer > component beta-Tubulin (7):
- LOC4326917 (tubulin beta-1 chain-like)
- LOC4327550 (tubulin beta-4 chain-like)
- LOC4328420 (tubulin beta-5 chain-like)
- LOC4331315 (tubulin beta-2 chain-like)
- LOC4333632 (tubulin beta-8 chain-like)
- LOC4338790 (tubulin beta-6 chain-like)
- LOC4341810 (tubulin beta-3 chain-like)
